# Phenylalanine, tyrosine and tryptophan biosynthesis - Streptomyces phytohabitans
KEGG pathway spih00400
Organism: Streptomyces phytohabitans (Prokaryotes > Bacteria > Actinomycetota > Streptomyces)
The steps and any description are KEGG's general ones. This genome's genes are matched to them by orthology.
Only part of this genome's gene assignments is listed here.
Class: Metabolism > Amino acid metabolism

## Shikimate pathway, phosphoenolpyruvate + erythrose-4P => chorismate (module M00022, partly present)
1. Phosphoenolpyruvate + D-Erythrose 4-phosphate => 2-Dehydro-3-deoxy-D-arabino-heptonate 7-phosphate. Phosphoenolpyruvate + D-Erythrose 4-phosphate + H2O <=> 2-Dehydro-3-deoxy-D-arabino-heptonate 7-phosphate + Orthophosphate (R01826, EC 2.5.1.54). Catalysed by 3-deoxy-7-phosphoheptulonate synthase: ABXR15_21665.
2. 2-Dehydro-3-deoxy-D-arabino-heptonate 7-phosphate => 3-Dehydroquinate. 2-Dehydro-3-deoxy-D-arabino-heptonate 7-phosphate <=> 3-Dehydroquinate + Orthophosphate (R03083, EC 4.2.3.4). Catalysed by 3-dehydroquinate synthase: aroB (ABXR15_25580).
3. 3-Dehydroquinate <=> 3-Dehydroshikimate. 3-Dehydroquinate <=> 3-Dehydroshikimate + H2O (R03084, EC 4.2.1.10). Catalysed by 3-dehydroquinate dehydratase II: aroQ (ABXR15_25585).
4. 3-Dehydroshikimate <=> Shikimate. Reaction R02413.
5. Shikimate => Shikimate 3-phosphate. Reaction R02412.
6. Shikimate 3-phosphate <=> 5-O-(1-Carboxyvinyl)-3-phosphoshikimate. Phosphoenolpyruvate + Shikimate 3-phosphate <=> Orthophosphate + 5-O-(1-Carboxyvinyl)-3-phosphoshikimate (R03460, EC 2.5.1.19). Catalysed by 3-phosphoshikimate 1-carboxyvinyltransferase: aroA (ABXR15_07580).
7. 5-O-(1-Carboxyvinyl)-3-phosphoshikimate => Chorismate. 5-O-(1-Carboxyvinyl)-3-phosphoshikimate <=> Chorismate + Orthophosphate (R01714, EC 4.2.3.5). Catalysed by chorismate synthase: aroC (ABXR15_25570).

## Phenylalanine biosynthesis, chorismate => phenylpyruvate => phenylalanine (module M00024, partly present)
1. Chorismate <=> Prephenate (R01715, EC 5.4.99.5). Catalysed by chorismate mutase: ABXR15_22210; chorismate mutase: aroH (ABXR15_23420).
2. Prephenate => Phenylpyruvate. Prephenate <=> Phenylpyruvate + H2O + CO2 (R01373, EC 4.2.1.51). Catalysed by prephenate dehydratase: pheA (ABXR15_12850).
3. Phenylpyruvate <=> L-Phenylalanine. L-Phenylalanine + 2-Oxoglutarate <=> Phenylpyruvate + L-Glutamate (R00694, EC 2.6.1.1, 2.6.1.9). Catalysed by aspartate aminotransferase: ABXR15_10010; histidinol-phosphate aminotransferase: hisC (ABXR15_12980), cobC (ABXR15_22950).

## Further reactions
- 1-(2-Carboxyphenylamino)-1-deoxy-D-ribulose 5-phosphate <=> Indoleglycerol phosphate. 1-(2-Carboxyphenylamino)-1-deoxy-D-ribulose 5-phosphate <=> Indoleglycerol phosphate + CO2 + H2O (R03508, EC 4.1.1.48). Catalysed by indole-3-glycerol phosphate synthase: trpC (ABXR15_22115).
- Indoleglycerol phosphate <=> L-Tryptophan. L-Serine + Indoleglycerol phosphate <=> L-Tryptophan + D-Glyceraldehyde 3-phosphate + H2O (R02722, EC 4.2.1.20). Catalysed by tryptophan synthase alpha chain: trpA (ABXR15_22125).
- 3-(4-Hydroxyphenyl)pyruvate <=> L-Tyrosine. L-Tyrosine + 2-Oxoglutarate <=> 3-(4-Hydroxyphenyl)pyruvate + L-Glutamate (R00734, EC 2.6.1.1, 2.6.1.9). Catalysed by aspartate aminotransferase: ABXR15_10010; histidinol-phosphate aminotransferase: hisC, cobC.
- L-Arogenate => L-Phenylalanine. L-Arogenate <=> L-Phenylalanine + H2O + CO2 (R00691, EC 4.2.1.51). Catalysed by prephenate dehydratase: pheA.
- Indoleglycerol phosphate <=> Indole. Indoleglycerol phosphate <=> Indole + D-Glyceraldehyde 3-phosphate (R02340, EC 4.2.1.20). Catalysed by tryptophan synthase alpha chain: trpA.
- Indole => L-Tryptophan. L-Serine + Indole <=> L-Tryptophan + H2O (R00674, EC 4.2.1.20). Catalysed by tryptophan synthase alpha chain: trpA.
